# FoxO signaling pathway - Leucoraja erinaceus (little skate)
KEGG pathway leri04068
Organism: Leucoraja erinaceus (little skate) (Eukaryotes > Animals > other Vertebrates > Cartilaginous fishes)
Derived from the reference map by orthology, which does not show that the pathway is active here.
Class: Environmental Information Processing > Signal transduction

The forkhead box O (FOXO) family of transcription factors regulates the expression of genes in cellular physiological events including apoptosis, cell-cycle control, glucose metabolism, oxidative stress resistance, and longevity. A central regulatory mechanism of FOXO proteins is phosphorylation by the serine-threonine kinase Akt/protein kinase B (Akt/PKB), downstream of phosphatidylinositol 3-kinase (PI3K), in response to insulin or several growth factors. Phosphorylation at three conserved residues results in the export of FOXO proteins from the nucleus to the cytoplasm, thereby decreasing expression of FOXO target genes. In contrast, the stress-activated c-Jun N-terminal kinase (JNK) and the energy sensing AMP-activated protein kinase (AMPK), upon oxidative and nutrient stress stimuli phosphorylate and activate FoxOs. Aside from PKB, JNK and AMPK, FOXOs are regulated by multiple players through several post-translational modifications, including phosphorylation, but also acetylation, methylation and ubiquitylation.

Interactions and regulation (reference wiring, genes placed by orthology)
* Key: -> activation, -| inhibition, => induced expression, =| repressed expression, --- binding, -+- dissociation, ..> indirect effect, -/- lost interaction, ... state change.
* tgfb2/tgfb3/129714196 [TGFB3] -> tgfbr1b/tgfbr2l/129706431 [TGFBR2]
* tgfbr1b/tgfbr2l/129706431 [TGFBR2] -> smad3b
* ADP -> stk11
* stk11 -> prkaa1 group (prkaa1, prkaa2, prkab1a, 129701113 [PRKAB], 129699130 [PRKAG]); foxo1a group (foxo1a, foxo3b, foxo4, 129709934 [FOXO6]) (phosphorylation)
* prkaa1 group -> foxo1a group (phosphorylation)
* AMP -> stk11
* smad4b -> smad3b
* mapk10/mapk8b/129701740 [JNK] -> foxo1a group (phosphorylation)
* 129707322 [STK4] -> foxo1a group (phosphorylation)
* nlk2 -| foxo1a group (phosphorylation)
* igf1/129708784 [IGF1] -> igf1ra
* igf1ra -> irs1 group (irs1, irs2b, 129715098 [IRS1], 129702352 [IRS2])
* irs1 group -> pik3cb group (pik3cb, pik3cd, pik3r3b, 129695104 [PIK3R1_2_3])
* pik3cb group -> Phosphatidylinositol-3,4,5-trisphosphate
* Phosphatidylinositol-3,4,5-trisphosphate -> 129706787 [PDPK1]
* 129706787 [PDPK1] -> chuk/ikbkb; 129699479 [AKT]/129714205 [AKT]; sgk1 group (sgk1, sgk3, si:ch211-195b13.1, 129707252 [SGK2]) (phosphorylation)
* sgk1 group -| foxo1a group (phosphorylation)
* 129699479 [AKT]/129714205 [AKT] -> chuk/ikbkb (phosphorylation)
* 129699479 [AKT]/129714205 [AKT] -| foxo1a group (phosphorylation)
* chuk/ikbkb -| foxo1a group (phosphorylation)
* chuk/ikbkb -| ptenb
* ptenb -| Phosphatidylinositol-3,4,5-trisphosphate (dephosphorylation)
* 129705839 [INS] -> 129711102 [INSR]
* 129711102 [INSR] -> irs1 group
* L-Glutamate -> 129699352 [GRM1]
* il6/129705909 [IL6] -> stat3 (indirect effect)
* stat3 -> foxo1a group
* 129708969 [IL10] -> stat3 (indirect effect)
* 129713940 [CSNK1E] -> foxo1a group (phosphorylation)
* mapk12a group (mapk12a, mapk11, zgc:171775, 129708685 [P38], 129708686 [P38]) -> foxo1a group (phosphorylation)
* cdk2/129698561 [CDK2] -| foxo1a group (phosphorylation)
* prmt1 -> foxo1a group (methylation)
* usp7 -| foxo1a group
* foxo1a group => ccnb1 group (ccnb1, ccnb2, ccnb3, 129695062 [CCNB1], 129694007 [CCNB3]); ccnd1/ccnd3/129707749 [CCND2]; ccng2; cdkn2c; cdkn1a; cdkn1bb; rbl2; plk1 group (plk1, plk2b, plk4, 129700855 [PLK3]); gadd45ga/129701016 [GADD45]/129711109 [GADD45]; 129701294 [TNFSF6]/129701295 [TNFSF6]/129715694 [TNFSF6]; tnfsf10; bnip3/129693466 [BNIP3]; atg12; gabarapl2; cat; sod2; atm; 129707212 [pckA]/129707213 [pckA]; g6pc3 group (g6pc3, 129710274 [G6PC], 129710275 [G6PC], 129710276 [G6PC]); il7r; 129711234 [KLF2]; s1pr1/s1pr4; rag1/rag2; fbxo32/fbxo25
* egf -> egfra
* egfra -> 129708324 [GRB2]
* 129708324 [GRB2] -> sos2/129699513 [SOS]
* sos2/129699513 [SOS] -> kras group (kras, nras, 129694991 [KRAS], 129707662 [KRAS])
* kras group -> braf/raf1b
* braf/raf1b -> map2k1/129711246 [MAP2K2] (phosphorylation)
* map2k1/129711246 [MAP2K2] -> mapk1 (phosphorylation)
* mapk1 -| foxo1a group (phosphorylation)

Genes
* pik3cb (129703732): phosphatidylinositol 4,5-bisphosphate 3-kinase catalytic subunit beta isoform [K00922; EC 2.7.1.153]
* pik3cd (129711734): phosphatidylinositol 4,5-bisphosphate 3-kinase catalytic subunit delta isoform [K00922; EC 2.7.1.153]
* 129710274: glucose-6-phosphatase catalytic subunit 1-like [K01084; EC 3.1.3.9]
* 129710275: glucose-6-phosphatase catalytic subunit 1-like [K01084; EC 3.1.3.9]
* 129710276: glucose-6-phosphatase catalytic subunit 1-like [K01084; EC 3.1.3.9]
* g6pc3 (129710328): glucose-6-phosphatase 3 [K01084; EC 3.1.3.9]
* ptenb (129704256): phosphatidylinositol 3,4,5-trisphosphate 3-phosphatase and dual-specificity protein phosphatase PTEN [K01110; EC 3.1.3.16, 3.1.3.48, 3.1.3.67]
* 129707212: phosphoenolpyruvate carboxykinase, cytosolic [GTP]-like [K01596; EC 4.1.1.32]
* 129707213: phosphoenolpyruvate carboxykinase, cytosolic [GTP]-like [K01596; EC 4.1.1.32]
* 129698561: cyclin-dependent kinase 2-like isoform X1 [K02206; EC 2.7.11.22]
* cdk2 (129714694): cyclin-dependent kinase 2 isoform X1 [K02206; EC 2.7.11.22]
* 129695104: phosphoinositide-3-kinase regulatory subunit alpha/beta/delta [K02649]
* pik3r3b (129700904): phosphoinositide-3-kinase, regulatory subunit 3b (gamma) isoform X1 [K02649]
* kras (129705671): GTPase KRas [K02833]
* 129699513: son of sevenless [K03099]
* sos2 (129700521): son of sevenless homolog 2 isoform X1 [K03099]
* cat (129705874): catalase [K03781; EC 1.11.1.6]
* skp2 (129694395): LOW QUALITY PROTEIN: S-phase kinase-associated protein 2 [K03875]
* s1pr1 (129701232): sphingosine 1-phosphate receptor 1 [K04288]
* s1pr4 (129711117): sphingosine 1-phosphate receptor 4 [K04293]
* egf (129703176): pro-epidermal growth factor [K04357]
* egfra (129710134): epidermal growth factor receptor isoform X1 [K04361; EC 2.7.10.1]
* 129708324: growth factor receptor-bound protein 2 [K04364]
* braf (129706249): serine/threonine-protein kinase B-raf isoform X1 [K04365; EC 2.7.11.1]
* raf1b (129704842): RAF proto-oncogene serine/threonine-protein kinase isoform X1 [K04366; EC 2.7.11.1]
* map2k1 (129712705): dual specificity mitogen-activated protein kinase kinase 1 [K04368; EC 2.7.12.2]
* 129711246: dual specificity mitogen-activated protein kinase kinase 2 [K04369; EC 2.7.12.2]
* mapk1 (129709053): mitogen-activated protein kinase 1 [K04371; EC 2.7.11.24]
* tgfbr2l (129698608): LOW QUALITY PROTEIN: TGF-beta receptor type-2 [K04388; EC 2.7.11.30]
* 129706431: TGF-beta receptor type-2-like [K04388; EC 2.7.11.30]
* 129701294: tumor necrosis factor ligand superfamily member 6 [K04389]
* 129701295: tumor necrosis factor ligand superfamily member 6 [K04389]
* 129715694: tumor necrosis factor ligand superfamily member 6 [K04389]
* gadd45ga (129695693): growth arrest and DNA-damage-inducible, gamma a [K04402]
* 129701016: growth arrest and DNA-damage-inducible protein [K04402]
* 129711109: growth arrest and DNA-damage-inducible protein [K04402]
* 129707322: serine/threonine-protein kinase 3/4 [K04411]
* mapk10 (129699899): mitogen-activated protein kinase 10 isoform X1 [K04440; EC 2.7.11.24]
* 129701740: mitogen-activated protein kinase 9 isoform X1 [K04440; EC 2.7.11.24]
* mapk8b (129712993): mitogen-activated protein kinase 8 isoform X1 [K04440; EC 2.7.11.24]
* zgc:171775 (129704781): STKc_p38 domain-containing protein [K04441; EC 2.7.11.24]
* mapk12a (129707782): mitogen-activated protein kinase 12 [K04441; EC 2.7.11.24]
* mapk11 (129707783): mitogen-activated protein kinase 11 isoform X1 [K04441; EC 2.7.11.24]
* 129708685: mitogen-activated protein kinase 14 isoform X1 [K04441; EC 2.7.11.24]
* 129708686: mitogen-activated protein kinase 13-like [K04441; EC 2.7.11.24]
* 129699479: RAC-gamma serine/threonine-protein kinase isoform X1 [K04456; EC 2.7.11.1]
* 129714205: LOW QUALITY PROTEIN: RAC-beta serine/threonine-protein kinase-like [K04456; EC 2.7.11.1]
* chuk (129712925): inhibitor of nuclear factor kappa-B kinase subunit alpha [K04467; EC 2.7.11.10]
* nlk2 (129710539): serine/threonine-protein kinase NLK isoform X1 [K04468; EC 2.7.11.24]
* 129706899: CREB-binding protein-like isoform X1 [K04498; EC 2.3.1.48]
* ep300b (129713867): histone acetyltransferase p300 isoform X1 [K04498; EC 2.3.1.48]
* smad4b (129712660): mothers against decapentaplegic homolog 4 [K04501]
* ccnd1 (129705590): G1/S-specific cyclin-D1 [K04503]
* 129705839: insulin [K04526]
* 129711102: insulin receptor-like isoform X1 [K04527; EC 2.7.10.1]
* sod2 (129699586): superoxide dismutase [Mn], mitochondrial [K04564; EC 1.15.1.1]
* 129699352: metabotropic glutamate receptor 1 [K04603]
* tgfbr1b (129696581): TGF-beta receptor type-1b [K04674; EC 2.7.11.30]
* stat3 (129710261): signal transducer and activator of transcription 3 [K04692]
* tnfsf10 (129703412): tumor necrosis factor ligand superfamily member 10 [K04721]
* atm (129698126): LOW QUALITY PROTEIN: serine-protein kinase ATM [K04728; EC 2.7.11.1]
* il7r (129694404): interleukin 7 receptor [K05072]
* igf1ra (129713499): insulin-like growth factor 1a receptor [K05087; EC 2.7.10.1]
* 129705909: interleukin 6 [K05405]
* il6 (129712701): interleukin-6 [K05405]
* 129708969: interleukin 10 [K05443]
* igf1 (129706324): insulin-like growth factor I [K05459]
* 129708784: insulin-like growth factor 1 [K05459]
* 129695062: G2/mitotic-specific cyclin-B1 [K05868]
* ccnb1 (129695077): G2/mitotic-specific cyclin-B1 isoform X1 [K05868]
* 129706787: 3-phosphoinositide-dependent protein kinase 1-like [K06276; EC 2.7.11.1]
* cdkn2c (129700945): cyclin-dependent kinase inhibitor 2D [K06623]
* cdkn1bb (129706064): cyclin-dependent kinase inhibitor 1Bb [K06624]
* cdkn1a (129708793): cyclin-dependent kinase inhibitor 1 [K06625]
* plk1 (129706803): serine/threonine-protein kinase PLK1 [K06631; EC 2.7.11.21]
* mdm2 (129706415): E3 ubiquitin-protein ligase Mdm2 [K06643; EC 2.3.2.27]
* irs2b (129698328): insulin receptor substrate 2 [K07187]
* 129702352: insulin receptor substrate 2-A-like [K07187]
* 129715703: solute carrier family 2, facilitated glucose transporter member 4-like [K07191]
* prkaa1 (129695268): 5'-AMP-activated protein kinase catalytic subunit alpha-1 [K07198; EC 2.7.11.31]
* prkaa2 (129700987): 5'-AMP-activated protein kinase catalytic subunit alpha-2 isoform X1 [K07198; EC 2.7.11.31]
* 129701113: 5'-AMP-activated protein kinase, regulatory beta subunit [K07199]
* prkab1a (129709109): 5'-AMP-activated protein kinase, regulatory beta subunit [K07199]
* 129699130: 5'-AMP-activated protein kinase subunit gamma-1-like [K07200]
* foxo1a (129698372): forkhead box protein O1 [K07201]
* ikbkb (129713371): LOW QUALITY PROTEIN: inhibitor of nuclear factor kappa-B kinase subunit beta [K07209; EC 2.7.11.10]
* stk11 (129711310): serine/threonine-protein kinase STK11 isoform X1 [K07298; EC 2.7.11.1]
* 129694991: GTPase KRas [K07827]
* 129707662: GTPase KRas [K07827]
* nras (129708834): GTPase NRas [K07828]
* atg12 (129715772): ubiquitin-like protein ATG12 [K08336]
* gabarapl2 (129705422): gamma-aminobutyric acid receptor-associated protein-like 2 [K08341]
* plk2b (129696613): serine/threonine-protein kinase PLK2b [K08861; EC 2.7.11.21]
* 129700855: serine/threonine-protein kinase PLK2-like [K08862; EC 2.7.11.21]
* plk4 (129704486): serine/threonine-protein kinase PLK4 [K08863; EC 2.7.11.21]
* 129713940: LOW QUALITY PROTEIN: casein kinase I-like [K08960; EC 2.7.11.1]
* 129699213: forkhead box protein G [K09385]
* foxg1a (129700306): forkhead box protein G [K09385]
* foxg1c (129714089): forkhead box protein G [K09385]
* foxo3b (129696889): forkhead box protein O3 [K09408]
* ccng2 (129699592): cyclin-G2 [K10146]
* 129707749: G1/S-specific cyclin-D2 [K10151]
* ccnd3 (129708916): G1/S-specific cyclin-D3 isoform X1 [K10151]
* fbxo32 (129696650): F-box only protein 32 isoform X1 [K10305]
* fbxo25 (129697037): F-box only protein 25 isoform X1 [K10305]
* rag1 (129705686): V(D)J recombination-activating protein 1 [K10628; EC 2.3.2.27]
* rag2 (129705683): recombination-activating protein 2 [K10988]
* sirt1 (129704215): LOW QUALITY PROTEIN: NAD-dependent protein deacetylase sirtuin-1 [K11411; EC 2.3.1.286]
* prmt1 (129713777): protein arginine N-methyltransferase 1 isoform X1 [K11434; EC 2.1.1.319]
* usp7 (129707016): ubiquitin carboxyl-terminal hydrolase 7 isoform X1 [K11838; EC 3.4.19.12]
* foxo4 (129702360): forkhead box protein O4 [K12358]
* sgk1 (129697428): serine/threonine-protein kinase Sgk1 isoform X1 [K13302; EC 2.7.11.1]
* si:ch211-195b13.1 (129709895): STKc_SGK domain-containing protein [K13302; EC 2.7.11.1]
* 129707252: serine/threonine-protein kinase Sgk2-like isoform X1 [K13303; EC 2.7.11.1]
* sgk3 (129696475): serine/threonine-protein kinase Sgk3 [K13304; EC 2.7.11.1]
* tgfb2 (129699713): LOW QUALITY PROTEIN: transforming growth factor beta-2 proprotein [K13376]
* tgfb3 (129700089): LOW QUALITY PROTEIN: transforming growth factor beta-3 proprotein [K13377]
* 129714196: transforming growth factor beta-3 [K13377]
* 129693466: BCL2/adenovirus E1B 19 kDa protein-interacting protein 3-like [K15464]
* bnip3 (129703938): BCL2/adenovirus E1B 19 kDa protein-interacting protein 3 isoform X1 [K15464]
* irs1 (129703280): insulin receptor substrate 1-B [K16172]
* 129715098: LOW QUALITY PROTEIN: insulin receptor substrate 1-B-like [K16172]
* rbl2 (129705043): retinoblastoma-like protein 2 [K16332]
* 129711234: krueppel-like factor 2 [K17845]
* 129709934: forkhead box protein O6 [K17847]
* ccnb2 (129712632): G2/mitotic-specific cyclin-B2 isoform X1 [K21770]
* 129694007: G2/mitotic-specific cyclin-B3-like isoform X1 [K21771]
* ccnb3 (129702134): G2/mitotic-specific cyclin-B3 [K21771]
* smad3b (129712736): mothers against decapentaplegic homolog 3b [K23605]
